Organism: Amycolatopsis alkalitolerans. Proteins placed by automatic annotation (unreviewed entries).

Sub-pathway: (S)-ureidoglycolate from allantoate (aminidohydrolase route)
Step 1 of 1: allantoicase (EC 3.5.3.4). Genes: alc (FG385_25125, A0A5C4LX76)
  allantoate + H2O = (S)-ureidoglycolate + urea [RHEA:11016]

Pathway: (S)-allantoin degradation (nitrogen metabolism) in Amycolatopsis alkalitolerans.
